One subsystem of EMBL GEMs Fabibacter misakiensis SK 8, a genome-scale metabolic model of Fabibacter misakiensis SK 8: 7 reactions and 2 genes.
The model file names no subsystems; reactions are grouped by the subsystem or pathway that their identifiers have in BiGG, VMH, KEGG or MetaCyc, so a group may be only a fragment of its pathway.

1. 4 hydroxyphenylacetate 3 monooxygenase FADH2, EC 1.14.14.9
   FADH2 + O2 + 4-Hydroxyphenylacetate => FAD + H2O + 3-4-Dihydroxyphenylacetate  (cytosol)

2. 3 4 dihydroxyphenylacetate 2 3 dioxygenase, EC 1.13.11.15
   O2 + 3-4-Dihydroxyphenylacetate => H+ + 2-Hydroxy-5-carboxymethylmuconate-Semialdehyde  (cytosol)

3. 4 carboxy 2 hydroxymuconate 6 semialdehyde dehydrogenase, EC 1.2.1.60
   H2O + NAD+ + 2-Hydroxy-5-carboxymethylmuconate-Semialdehyde => 2 H+ + NADH + 5-Carboxymethyl-2-hydroxymuconate  (cytosol)
   Genes: WP_069834794.1

4. 5 carboxymethyl 2 hydroxymuconate delta isomerase, EC 5.3.3.10
   5-Carboxymethyl-2-hydroxymuconate => 5-Carboxy-2-oxohept-3-enedioate  (cytosol)

5. 5 carboxy 2 oxohept 3 enedioate decarboxylation
   H+ + 5-Carboxy-2-oxohept-3-enedioate => CO2 + 2-Hydroxyhepta-2-4-dienedioate  (cytosol)
   Genes: WP_069835784.1

6. 2hh24dd hydratase
   H2O + 2-Hydroxyhepta-2-4-dienedioate => 4-Hydroxy-2-ketopimelate  (cytosol)

7. 4h2kpi Lyase, EC 4.1.2.52
   4-Hydroxy-2-ketopimelate => Pyruvate + Succinic semialdehyde  (cytosol)

Subsystem: 4 hydroxyphenylacetate catabolism